A KEGG organism pathway
Organism: Roseinatronobacter sp. S2 (Prokaryotes > Bacteria > Alphaproteobacteria > Roseinatronobacter)
The steps and any description are KEGG's general ones. This genome's genes are matched to them by orthology.

Reactions
  Malonyl-CoA + Acyl-carrier protein => Malonyl-[acyl-carrier protein]. Malonyl-CoA + Acyl-carrier protein <=> CoA + Malonyl-[acyl-carrier protein] (R01626, EC 2.3.1.39). Catalysed by [acyl-carrier-protein] S-malonyltransferase: fabD (P8S53_12595).
  Apo-[acyl-carrier protein] => Acyl-carrier protein. CoA + Apo-[acyl-carrier protein] <=> Adenosine 3',5'-bisphosphate + Acyl-carrier protein (R01625, EC 2.7.8.7). Catalysed by holo-[acyl-carrier protein] synthase: acpS (P8S53_07580).

Other genes on the map
  P8S53_07705: acyl carrier protein [K02078]
  P8S53_08795: acyl carrier protein [K02078]

Name of this pathway: Mycolic acid biosynthesis - Roseinatronobacter sp. S2
KEGG pathway pbae00074
Class: Metabolism > Lipid metabolism
